# MicpuC2.est_orfs.1_306_4269596:1 targets

Organism: Micromonas pusilla CCMP1545
Source: PlantRegMap
Method: promoter scan with the factor's binding motif, no further support

Genes with the motif in their promoter (283):
estExt_fgenesh1_kg.C_30166, estExt_fgenesh1_pg.C_130096, estExt_fgenesh1_pg.C_190011, estExt_fgenesh1_pg.C_20172, estExt_fgenesh1_pg.C_20175, estExt_fgenesh1_pg.C_40201, estExt_fgenesh1_pg.C_60226, estExt_fgenesh1_pm.C_100027, estExt_fgenesh1_pm.C_100048, estExt_fgenesh1_pm.C_100075, estExt_fgenesh1_pm.C_150151, estExt_fgenesh1_pm.C_170047, estExt_fgenesh1_pm.C_1_t10238, estExt_fgenesh1_pm.C_2_t10220, estExt_fgenesh2_kg.C_2_t10131, estExt_fgenesh2_kg.C_2_t10216, estExt_fgenesh2_kg.C_2_t20065, estExt_fgenesh2_kg.C_30047, estExt_fgenesh2_kg.C_30082, estExt_fgenesh2_kg.C_40053, estExt_fgenesh2_kg.C_40096, estExt_fgenesh2_kg.C_50066, estExt_fgenesh2_kg.C_90035, estExt_fgenesh2_kg.C_90074, estExt_fgenesh3_kg.C_130014,
estExt_fgenesh3_kg.C_20089, estExt_fgenesh3_kg.C_20179, estExt_fgenesh3_kg.C_20218, estExt_fgenesh3_kg.C_20354, estExt_fgenesh3_kg.C_20396, estExt_fgenesh3_kg.C_20437, estExt_fgenesh3_kg.C_50008, estExt_Genemark1.C_130319, estExt_Genemark1.C_160015, estExt_Genemark1.C_180155, estExt_Genemark1.C_1_t20155, estExt_Genemark1.C_1_t20190, estExt_Genewise1.C_5_t10185, estExt_Genewise1Plus.C_16_t10144, estExt_Genewise1Plus.C_1_t30023, estExt_Genewise1Plus.C_1_t40295, estExt_Genewise1Plus.C_2_t10059, estExt_Genewise1Plus.C_2_t30350, estExt_Genewise1Plus.C_6_t20077, estExt_Genewise1Plus.C_8_t10019, estExt_Genewise1Plus.C_8_t20019, e_gw1.1.932.1, e_gw1.10.610.1, e_gw1.12.239.1, e_gw1.12.33.1,
e_gw1.15.377.1, e_gw1.16.44.1, e_gw1.2.1365.1, e_gw1.2.1575.1, e_gw1.2.158.1, e_gw1.2.1625.1, e_gw1.3.1911.1, e_gw1.4.1480.1, e_gw1.4.1506.1, e_gw1.4.447.1, e_gw1.5.1014.1, e_gw1.5.832.1, e_gw1.6.1106.1, e_gw1.6.672.1, e_gw1.8.1036.1, e_gw1.8.175.1, e_gw1.8.889.1, fgenesh1_kg.16_#_3_#_53734, fgenesh1_kg.1_#_138_#_50323, fgenesh1_pg.13_#_157, fgenesh1_pg.19_#_27, fgenesh1_pg.2_#_273, fgenesh1_pg.2_#_317, fgenesh1_pm.15_#_143, fgenesh1_pm.19_#_23,
fgenesh1_pm.19_#_6, fgenesh1_pm.1_#_335, fgenesh1_pm.2_#_12, fgenesh1_pm.2_#_490, fgenesh1_pm.5_#_303, fgenesh1_pm.7_#_59, fgenesh1_pm.7_#_85, fgenesh1_pm.9_#_59, fgenesh2_kg.14_#_77_#_4275011:1, fgenesh2_kg.18_#_12_#_4271941:3, fgenesh2_kg.19_#_14_#_4271184:3, fgenesh2_kg.1_#_90_#_4277716:1, fgenesh2_kg.2_#_16_#_4269632:4, fgenesh2_kg.2_#_261_#_4269446:1, fgenesh2_kg.2_#_309_#_4275240:2, fgenesh2_kg.3_#_103_#_4274977:1, fgenesh2_kg.5_#_67_#_4272055:1, fgenesh2_kg.7_#_2_#_4270175:1, fgenesh3_kg.16_#_25_#_isotig02659, fgenesh3_kg.2_#_182_#_isotig00787, fgenesh3_kg.2_#_42_#_isotig00588, fgenesh3_kg.2_#_53_#_isotig01136, gm1.1658_g, gm1.1757_g, gm1.1791_g,
gm1.1871_g, gm1.2296_g, gm1.23_g, gm1.4239_g, gm1.582_g, gm1.58_g, gm1.6184_g, gm1.7235_g, gm1.7662_g, gm1.8437_g, gw1.1.2107.1, gw1.18.310.1, gw1.2.1511.1, gw1.3.132.1, gw1.3.1801.1, gw1.3.436.1, gw1.9.909.1, MicpuC2.AAE_EuGene.0000130372, MicpuC2.AZW_estExt_Genewise1Plus.C_80036, MicpuC2.AZW_est_orfs.3_1662_4274951:2, MicpuC2.AZW_EuGene.0000140001, MicpuC2.AZW_EuGene.0000190019, MicpuC2.AZW_EuGene.1000010039, MicpuC2.estExt_fgenesh1_kg.C_180001, MicpuC2.estExt_fgenesh1_kg.C_20005,
MicpuC2.estExt_fgenesh1_pg.C_10030, MicpuC2.estExt_fgenesh1_pg.C_110237, MicpuC2.estExt_fgenesh1_pg.C_130146, MicpuC2.estExt_fgenesh1_pg.C_140188, MicpuC2.estExt_fgenesh1_pg.C_150204, MicpuC2.estExt_fgenesh1_pg.C_150209, MicpuC2.estExt_fgenesh1_pg.C_20163, MicpuC2.estExt_fgenesh1_pg.C_30022, MicpuC2.estExt_fgenesh1_pg.C_30321, MicpuC2.estExt_fgenesh1_pg.C_50001, MicpuC2.estExt_fgenesh1_pg.C_60382, MicpuC2.estExt_fgenesh1_pg.C_70098, MicpuC2.estExt_fgenesh1_pm.C_70046, MicpuC2.estExt_Genewise1.C_20411, MicpuC2.estExt_Genewise1.C_20577, MicpuC2.estExt_Genewise1.C_20625, MicpuC2.estExt_Genewise1.C_20965, MicpuC2.estExt_Genewise1Plus.C_10230, MicpuC2.estExt_Genewise1Plus.C_10262, MicpuC2.estExt_Genewise1Plus.C_10325, MicpuC2.estExt_Genewise1Plus.C_110309, MicpuC2.estExt_Genewise1Plus.C_130360, MicpuC2.estExt_Genewise1Plus.C_60550, MicpuC2.estExt_Genewise1Plus.C_70138, MicpuC2.est_orfs.10_1908_4277156:671,
MicpuC2.est_orfs.10_2104_4278469:1, MicpuC2.est_orfs.15_4683_4279211:2, MicpuC2.est_orfs.19_5031_4274186:2, MicpuC2.est_orfs.1_306_4269596:1, MicpuC2.est_orfs.1_535_4278869:2, MicpuC2.est_orfs.2_2972_4271616:1, MicpuC2.est_orfs.2_3136_4271886:1, MicpuC2.est_orfs.2_3152_4278304:1, MicpuC2.est_orfs.2_3156_4275314:1, MicpuC2.est_orfs.2_3160_4273655:2, MicpuC2.est_orfs.2_3195_4273186:2, MicpuC2.est_orfs.2_3359_4269708:2, MicpuC2.est_orfs.2_3438_4272349:1, MicpuC2.est_orfs.2_3440_4272349:4, MicpuC2.est_orfs.2_3566_4270062:4, MicpuC2.est_orfs.2_3620_4277156:528, MicpuC2.est_orfs.2_3807_4269654:2, MicpuC2.est_orfs.2_3944_4274660:1, MicpuC2.est_orfs.2_4111_4274514:1, MicpuC2.est_orfs.2_4112_4276437:4, MicpuC2.est_orfs.2_4147_4275462:12, MicpuC2.est_orfs.3_1252_4270757:1, MicpuC2.est_orfs.4_6321_4274036:1, MicpuC2.est_orfs.5_7185_4276450:6, MicpuC2.est_orfs.7_4342_4272952:1,
MicpuC2.est_orfs.8_8289_4277975:1, MicpuC2.est_orfs.9_2521_4277987:1, MicpuC2.EuGene.0000010093, MicpuC2.EuGene.0000010366, MicpuC2.EuGene.0000010367, MicpuC2.EuGene.0000010468, MicpuC2.EuGene.0000010477, MicpuC2.EuGene.0000010886, MicpuC2.EuGene.0000010949, MicpuC2.EuGene.0000020074, MicpuC2.EuGene.0000020170, MicpuC2.EuGene.0000020179, MicpuC2.EuGene.0000020214, MicpuC2.EuGene.0000020286, MicpuC2.EuGene.0000020302, MicpuC2.EuGene.0000020355, MicpuC2.EuGene.0000020470, MicpuC2.EuGene.0000020503, MicpuC2.EuGene.0000020517, MicpuC2.EuGene.0000020518, MicpuC2.EuGene.0000020540, MicpuC2.EuGene.0000020548, MicpuC2.EuGene.0000020591, MicpuC2.EuGene.0000020597, MicpuC2.EuGene.0000020636,
MicpuC2.EuGene.0000020676, MicpuC2.EuGene.0000020679, MicpuC2.EuGene.0000020690, MicpuC2.EuGene.0000020697, MicpuC2.EuGene.0000020708, MicpuC2.EuGene.0000020728, MicpuC2.EuGene.0000020769, MicpuC2.EuGene.0000020781, MicpuC2.EuGene.0000030114, MicpuC2.EuGene.0000030290, MicpuC2.EuGene.0000030418, MicpuC2.EuGene.0000030420, MicpuC2.EuGene.0000030692, MicpuC2.EuGene.0000030837, MicpuC2.EuGene.0000031017, MicpuC2.EuGene.0000040084, MicpuC2.EuGene.0000040085, MicpuC2.EuGene.0000040105, MicpuC2.EuGene.0000040135, MicpuC2.EuGene.0000040254, MicpuC2.EuGene.0000040387, MicpuC2.EuGene.0000040653, MicpuC2.EuGene.0000040704, MicpuC2.EuGene.0000050558, MicpuC2.EuGene.0000050631,
MicpuC2.EuGene.0000060615, MicpuC2.EuGene.0000060642, MicpuC2.EuGene.0000070082, MicpuC2.EuGene.0000070167, MicpuC2.EuGene.0000070558, MicpuC2.EuGene.0000080476, MicpuC2.EuGene.0000090352, MicpuC2.EuGene.0000090427, MicpuC2.EuGene.0000100274, MicpuC2.EuGene.0000100432, MicpuC2.EuGene.0000120374, MicpuC2.EuGene.0000130102, MicpuC2.EuGene.0000150306, MicpuC2.EuGene.0000160063, MicpuC2.EuGene.0000160115, MicpuC2.EuGene.0000160210, MicpuC2.EuGene.0000170134, MicpuC2.EuGene.0000170315, MicpuC2.EuGene.0000180267, MicpuC2.EuGene.0000190020, MicpuC2.EuGene.0000190030, MicpuC2.EuGene.0000190036, MicpuC2.EuGene.0000190057, MicpuC2.EuGene.0000190078, MicpuC2.EuGene.0000190124,
MicpuC2.e_gw1.1.443.1, MicpuC2.e_gw1.1.766.1, MicpuC2.e_gw1.12.223.1, MicpuC2.e_gw1.18.68.1, MicpuC2.e_gw1.2.793.1, MicpuC2.e_gw1.3.139.1, MicpuC2.e_gw1.3.516.1, MicpuC2.e_gw1.3.688.1, MicpuC2.e_gw1.4.383.1, MicpuC2.e_gw1.7.165.1, MicpuC2.fgenesh1_kg.C_scaffold_2000057, MicpuC2.fgenesh1_pg.C_scaffold_11000238, MicpuC2.fgenesh1_pg.C_scaffold_12000101, MicpuC2.fgenesh1_pg.C_scaffold_12000259, MicpuC2.fgenesh1_pg.C_scaffold_16000149, MicpuC2.fgenesh1_pg.C_scaffold_17000072, MicpuC2.fgenesh1_pg.C_scaffold_2000042, MicpuC2.fgenesh1_pg.C_scaffold_3000001, MicpuC2.fgenesh1_pg.C_scaffold_3000533, MicpuC2.fgenesh1_pg.C_scaffold_5000066, MicpuC2.fgenesh1_pg.C_scaffold_5000074, MicpuC2.fgenesh1_pg.C_scaffold_7000111, MicpuC2.fgenesh1_pg.C_scaffold_9000081, MicpuC2.gw1.10.566.1, MicpuC2.gw1.12.160.1,
MicpuC2.gw1.14.154.1, MicpuC2.gw1.2.922.1, MicpuC2.gw1.4.501.1, MicpuC2.gw1.5.426.1, MicpuC2.MSI_est_orfs.2_3625_4273993:4, MicpuC2.MSI_EuGene.0000150310, MicpuC2.PierreAnnot2.00023, MicpuC2.PierreAnnot2.00109
